Glycerophospholipid metabolism in Paracoccus liaowanqingii

Class: Membrane lipid metabolism. Proteins placed by automatic annotation (unreviewed entries).

Member: glycerol-3-phosphate dehydrogenase [NAD(P)(+)] (EC 1.1.1.94); glycerol-3-phosphate dehydrogenase (NAD(+)) (EC 1.1.1.8). Genes: gpsA (E4L95_20485, A0A4Z1BYB8)
  sn-glycerol 3-phosphate + NAD(+) = dihydroxyacetone phosphate + NADH + H(+) [RHEA:11092]
  sn-glycerol 3-phosphate + NADP(+) = dihydroxyacetone phosphate + NADPH + H(+) [RHEA:11096]
